MapMan bin: Secondary metabolism > phenolics > p-coumaroyl-CoA biosynthesis > phenylalanine ammonia lyase activity > substrate adaptor of regulatory SCF ubiquitin ligase (SAGL1)
Species: Fragaria vesca
Database: MapMan bin assignment (PLAZA 5.0)
Identifier: 9.2.1.1.3
Parent bin: Secondary metabolism > phenolics > p-coumaroyl-CoA biosynthesis > phenylalanine ammonia lyase activity

Genes assigned to this bin (2):
- FvH4_1g03541
- FvH4_3g45191
